Glycerophospholipid metabolism in Yersinia enterocolitica subsp palearctica YE P4 (part 1 of 2)
Subsystem of AGORA2 Yersinia enterocolitica subsp palearctica YE P4, a genome-scale metabolic model of Yersinia enterocolitica subsp palearctica YE P4, version 2.01. It holds 207 reactions and 72 genes.

1. Acetyl-CoA:1-alkyl-sn-glycero-3-phosphate 2-O-acetyltransferase
   1-alkyl-sn-glycerol 3-phosphate(1-) + Acetyl-CoA + H+ <-> 2-Acetyl-1-alkyl-sn-glycero-3-phosphate + CoA  (cytosol)
   Genes: YEP4_RS14395 or WP_005161241.1

2. 14-methyl-hexa-decanoyl-ACP[acyl-carrier-protein] transferase, EC 2.3.1.180
   14-methyl-hexa-decanoyl-ACP + CoA <-> acyl carrier protein + fa12coa,Anteiso-C17:0 CoA Anteisoheptadecanoyl-CoA  (cytosol)
   Genes: WP_005157943.1 or YEP4_RS17490
   MetaNetX MNXR53361

3. 2-methylbutanoyl-CoA[acyl-carrier-protein] transferase, EC 2.3.1.180
   2-methylbutanoyl-CoA(4-) + acyl carrier protein <-> 2-methylbutanoyl-ACP,2-methylbutyryl-ACP + CoA  (cytosol)
   Genes: YEP4_RS17490 or WP_005157943.1
   MetaNetX MNXR53357

4. 12-methyl-tetra-decanoyl-ACP[acyl-carrier-protein] transferase, EC 2.3.1.180
   12-methyl-tetra-decanoyl-ACP + CoA <-> acyl carrier protein + fa4coa,Anteiso-C15:0 CoA Anteisopentadecanoyl-CoA  (cytosol)
   Genes: WP_005157943.1 or YEP4_RS17490
   MetaNetX MNXR53360

5. 2-methylpropionyl-CoA[acyl-carrier-protein] transferase, EC 2.3.1.180
   acyl carrier protein + isobutyryl-CoA(4-) <-> 2-methylpropionyl-ACP,isobutyryl-ACP + CoA  (cytosol)
   Genes: YEP4_RS17490 or WP_005157943.1
   MetaNetX MNXR53359

6. 14-methyl-pentadecanoyl-ACP[acyl-carrier-protein] transferase, EC 2.3.1.180
   14-methyl-pentadecanoyl-ACP + CoA <-> acyl carrier protein + fa6coa,Iso-C16:0 CoA Isohexadecanoyl-CoA  (cytosol)
   Genes: WP_005157943.1 or YEP4_RS17490
   MetaNetX MNXR53365

7. 15-methyl-hexa-decanoyl-ACP[acyl-carrier-protein] transferase, EC 2.3.1.180
   15-methyl-hexa-decanoyl-ACP + CoA <-> acyl carrier protein + fa11coa, Iso-C17:0 CoA Isoheptadecanoyl-CoA  (cytosol)
   Genes: YEP4_RS17490 or WP_005157943.1
   MetaNetX MNXR53363

8. 13-methyl-tetra-decanoyl-ACP[acyl-carrier-protein] transferase, EC 2.3.1.180
   13-methyl-tetra-decanoyl-ACP + CoA <-> acyl carrier protein + fa3coa,Iso-C15:0 CoA Isopentadecanoyl-CoA  (cytosol)
   Genes: YEP4_RS17490 or WP_005157943.1
   MetaNetX MNXR53362

9. 12-methyl-tridecanoyl-ACP[acyl-carrier-protein] transferase, EC 2.3.1.180
   12-methyl-tridecanoyl-ACP + CoA <-> acyl carrier protein + fa1coa,Iso-C14:0 CoA Isotetradecanoyl-CoA  (cytosol)
   Genes: WP_005157943.1 or YEP4_RS17490
   MetaNetX MNXR53364

10. 3-methylbutanoyl-CoA[acyl-carrier-protein] transferase, EC 2.3.1.180
   acyl carrier protein + Isovaleryl-CoA <-> 3-methylbutanoyl-ACP,isovaleryl-ACP + CoA  (cytosol)
   Genes: WP_005157943.1 or YEP4_RS17490
   MetaNetX MNXR53358

11. hexadecanoyl-ACP[acyl-carrier-protein] transferase, EC 2.3.1.180
   CoA + Palmitoyl-ACP (n-C16:0ACP) <-> acyl carrier protein + Palmitoyl-CoA (n-C16:0CoA)  (cytosol)
   Genes: WP_005157943.1 or YEP4_RS17490
   MetaNetX MNXR78083

12. stearyl-ACP[acyl-carrier-protein] transferase, EC 2.3.1.180
   CoA + Octadecanoyl-ACP (n-C18:0ACP) <-> acyl carrier protein + Stearoyl-CoA (n-C18:0CoA)  (cytosol)
   Genes: WP_005157943.1 or YEP4_RS17490
   MetaNetX MNXR53368

13. tetradecanoyl-ACP[acyl-carrier-protein] transferase, EC 2.3.1.180
   CoA + Myristoyl-ACP (n-C14:0ACP) <-> acyl carrier protein + Tetradecanoyl-CoA (n-C14:0CoA)  (cytosol)
   Genes: WP_005157943.1 or YEP4_RS17490
   MetaNetX MNXR53366

14. myristoyl-1-acylglycerol-3-phosphate O-acyltransferase, EC 2.3.1.51
   1-tetradecanoyl-sn-glycerol 3-phosphate + Tetradecanoyl-CoA (n-C14:0CoA) -> CoA + 1,2-ditetradecanoyl-sn-glycerol 3-phosphate  (cytosol)
   Genes: YEP4_RS08710 or WP_005160762.1
   MetaNetX MNXR94333

15. CDP-diacylglycerol synthetase (n-C14:0), EC 2.7.7.41
   CTP + H+ + 1,2-ditetradecanoyl-sn-glycerol 3-phosphate -> CDP-1,2-ditetradecanoylglycerol + Diphosphate  (cytosol)
   Genes: WP_005164047.1 or YEP4_RS01135
   MetaNetX MNXR82152

16. CDP-Diacylglycerol pyrophostatase (n-C14:0), EC 3.6.1.26
   CDP-1,2-ditetradecanoylglycerol + H2O -> CMP + 2 H+ + 1,2-ditetradecanoyl-sn-glycerol 3-phosphate  (cytosol)
   Genes: YEP4_RS05755
   MetaNetX MNXR81884

17. Phosphatidylglycerol synthase (n-C14:0), EC 2.7.8.5
   CDP-1,2-ditetradecanoylglycerol + Glycerol 3-phosphate -> CMP + H+ + Phosphatidylglycerophosphate (ditetradecanoyl, n-C14:0)  (cytosol)
   Genes: YEP4_RS13945 or WP_005160174.1
   MetaNetX MNXR69693

18. phosphatidylglycerol phosphate phosphatase (n-C14:0), EC 3.1.3.27
   H2O + Phosphatidylglycerophosphate (ditetradecanoyl, n-C14:0) -> Phosphatidylglycerol (ditetradecanoyl, n-C14:0) + phosphate  (cytosol)
   Genes: (WP_005166509.1 or YEP4_RS10590) or (WP_005165842.1 or YEP4_RS15130)
   MetaNetX MNXR94243

19. myristoyl-cardiolipin synthase, EC 2.7.8.-
   2 Phosphatidylglycerol (ditetradecanoyl, n-C14:0) <-> cardiolipin (tetratetradecanoyl, n-C14:0) + Glycerol  (cytosol)
   Genes: YEP4_RS14970
   MetaNetX MNXR94338

20. palmitoyl-cardiolipin synthase, EC 2.7.8.-
   2 Phosphatidylglycerol (dihexadecanoyl, n-C16:0) <-> cardiolipin (tetrahexadecanoyl, n-C16:0) + Glycerol  (cytosol)
   Genes: YEP4_RS14970
   MetaNetX MNXR80553

21. stearoyl-cardiolipin synthase, EC 2.7.8.-
   2 Phosphatidylglycerol (dioctadecanoyl, n-C18:0) <-> cardiolipin (tetraoctadecanoyl, n-C18:0) + Glycerol  (cytosol)
   Genes: YEP4_RS14970
   MetaNetX MNXR80555

22. anteisopentadecanoyl-cardiolipin synthase, EC 2.7.8.-
   2 Phosphatidylglycerol (12-methyl-tetradecanoyl, anteiso-C15) <-> cardiolipin (12-methyl-tetradecanoyl, anteiso-C15) + Glycerol  (cytosol)
   Genes: YEP4_RS14970
   MetaNetX MNXR80560

23. anteisoheptadecanoyl-cardiolipin synthase, EC 2.7.8.-
   2 Phosphatidylglycerol (14-methyl-hexadecanoyl, anteiso-C17) <-> cardiolipin (14-methyl-hexadecanoyl, anteiso-C17) + Glycerol  (cytosol)
   Genes: YEP4_RS14970
   MetaNetX MNXR80557

24. isotetradecanoyl-cardiolipin synthase, EC 2.7.8.-
   2 Phosphatidylglycerol (12-methyltridecanoyl, iso-C14) <-> cardiolipin (12-methyl-tridecanoyl, iso-C14) + Glycerol  (cytosol)
   Genes: YEP4_RS14970
   MetaNetX MNXR80558

25. isopentadecanoyl-cardiolipin synthase, EC 2.7.8.-
   2 Phosphatidylglycerol (13-methyltetradecanoyl, iso-C15) <-> cardiolipin (13-methyl-tetradecanoyl, iso-C15) + Glycerol  (cytosol)
   Genes: YEP4_RS14970
   MetaNetX MNXR80559

26. isohexadecanoyl-cardiolipin synthase, EC 2.7.8.-
   2 Phosphatidylglycerol (14-methylpentadecanoyl, iso-C16) <-> cardiolipin (14-methyl-pentadecanoyl, iso-C16) + Glycerol  (cytosol)
   Genes: YEP4_RS14970
   MetaNetX MNXR80561

27. isoheptadecanoyl-cardiolipin synthase, EC 2.7.8.-
   2 Phosphatidylglycerol (15-methyl-hexadecanoyl, iso-C17) <-> cardiolipin (15-methyl-hexadecanoyl, iso-C17) + Glycerol  (cytosol)
   Genes: YEP4_RS14970
   MetaNetX MNXR80556

28. Glycerol dehydrogenase, EC 1.1.1.6
   Glycerol + NAD+ -> glycerone + H+ + NADH  (cytosol)
   Genes: (YEP4_RS12590 or WP_005159135.1 or YEP4_RS02715) or (YEP4_RS02715 or YEP4_RS12590 or WP_005159135.1)
   MetaNetX MNXR69172

29. Glycerol Kinase, EC 2.7.1.30
   ATP + Glycerol -> ADP + Glycerol 3-phosphate + H+  (cytosol)
   Genes: WP_005163879.1 or YEP4_RS07190
   Rhea 21647; KEGG R00847; MetaNetX MNXR100348

30. glycerol-3-phosphate acyltransferase (C12:0), EC 2.3.1.15
   Dodecanoyl-ACP (n-C12:0ACP) + Glycerol 3-phosphate -> 1-acyl-sn-glycerol 3-phosphate(2-) + acyl carrier protein  (cytosol)
   Genes: (WP_005160822.1 or YEP4_RS07505) or (YEP4_RS17500 and YEP4_RS08590)
   MetaNetX MNXR55513

31. 1-tetradecanoyl-sn-glycerol 3-phosphate O-acyltransferase (n-C12:0), EC 2.3.1.51
   1-acyl-sn-glycerol 3-phosphate(2-) + Dodecanoyl-ACP (n-C12:0ACP) -> acyl carrier protein + 1,2-didodecanoyl-sn-glycerol 3-phosphate  (cytosol)
   Genes: YEP4_RS08710 or WP_005160762.1
   MetaNetX MNXR68311

32. CDP-diacylglycerol synthetase (n-C12:0), EC 2.7.7.41
   CTP + H+ + 1,2-didodecanoyl-sn-glycerol 3-phosphate -> CDP-1,2-didodecanoylglycerol + Diphosphate  (cytosol)
   Genes: WP_005164047.1 or YEP4_RS01135
   MetaNetX MNXR68647

33. CDP-Diacylglycerol pyrophostatase (n-C12:0), EC 3.6.1.26
   CDP-1,2-didodecanoylglycerol + H2O -> CMP + 2 H+ + 1,2-didodecanoyl-sn-glycerol 3-phosphate  (cytosol)
   Genes: YEP4_RS05755
   MetaNetX MNXR68488

34. Phosphatidylglycerol synthase (n-C12:0), EC 2.7.8.5
   CDP-1,2-didodecanoylglycerol + Glycerol 3-phosphate -> CMP + H+ + Phosphatidylglycerophosphate (didodecanoyl, n-C12:0)  (cytosol)
   Genes: YEP4_RS13945 or WP_005160174.1
   MetaNetX MNXR69692

35. phosphatidylglycerol phosphate phosphatase (n-C14:0), EC 3.1.3.27
   H2O + Phosphatidylglycerophosphate (didodecanoyl, n-C12:0) -> Phosphatidylglycerol (didodecanoyl, n-C12:0) + phosphate  (cytosol)
   Genes: (YEP4_RS10590 or WP_005166509.1) or (WP_005165842.1 or YEP4_RS15130)
   MetaNetX MNXR69680

36. Phosphatidylserine syntase (n-C12:0), EC 2.7.8.8
   CDP-1,2-didodecanoylglycerol + L-serine -> CMP + H+ + phosphatidylserine (didodecanoyl, n-C12:0)  (cytosol)
   Genes: YEP4_RS10070
   MetaNetX MNXR69812

37. Phosphatidylserine decarboxylase (n-C12:0), EC 4.1.1.65
   H+ + phosphatidylserine (didodecanoyl, n-C12:0) -> CO2 + phosphatidylethanolamine (didodecanoyl, n-C12:0)  (cytosol)
   Genes: YEP4_RS03510 or WP_005156446.1
   MetaNetX MNXR84034

38. Lysophospholipase L1 (2-acylglycerophosphotidate, n-C12:0), EC 3.1.1.5
   1-acyl-sn-glycerol 3-phosphate(2-) + H2O -> laurate + Glycerol 3-phosphate + H+  (cytosol)
   Genes: YEP4_RS04460 or WP_005166224.1
   MetaNetX MNXR3269

39. glycerol-3-phosphate acyltransferase (C14:0), EC 2.3.1.15
   Glycerol 3-phosphate + Myristoyl-ACP (n-C14:0ACP) -> 1-tetradecanoyl-sn-glycerol 3-phosphate + acyl carrier protein  (cytosol)
   Genes: (YEP4_RS07505 or WP_005160822.1) or (YEP4_RS08590 and YEP4_RS17500)
   MetaNetX MNXR69065

40. 1-tetradecanoyl-sn-glycerol 3-phosphate O-acyltransferase (n-C14:0), EC 2.3.1.51
   1-tetradecanoyl-sn-glycerol 3-phosphate + Myristoyl-ACP (n-C14:0ACP) -> acyl carrier protein + 1,2-ditetradecanoyl-sn-glycerol 3-phosphate  (cytosol)
   Genes: YEP4_RS08710 or WP_005160762.1
   MetaNetX MNXR81582

41. Lysophospholipase L1 (2-acylglycerophosphotidate, n-C14:0), EC 3.1.1.5
   1-tetradecanoyl-sn-glycerol 3-phosphate + H2O -> Glycerol 3-phosphate + H+ + tetradecanoate (n-C14:0)  (cytosol)
   Genes: YEP4_RS04460 or WP_005166224.1
   MetaNetX MNXR3270

42. glycerol-3-phosphate acyltransferase (C14:1), EC 2.3.1.15
   Glycerol 3-phosphate + cis-tetradec-7-enoyl-[acyl-carrier protein] (n-C14:1) -> 1-tetradec-7-enoyl-sn-glycerol 3-phosphate + acyl carrier protein  (cytosol)
   Genes: (WP_005160822.1 or YEP4_RS07505) or (YEP4_RS17500 and YEP4_RS08590)
   MetaNetX MNXR69066

43. 1-tetradec-7-enoyl-sn-glycerol 3-phosphate O-acyltransferase (n-C14:1), EC 2.3.1.51
   1-tetradec-7-enoyl-sn-glycerol 3-phosphate + cis-tetradec-7-enoyl-[acyl-carrier protein] (n-C14:1) -> acyl carrier protein + 1,2-ditetradec-7-enoyl-sn-glycerol 3-phosphate  (cytosol)
   Genes: YEP4_RS08710 or WP_005160762.1
   MetaNetX MNXR68313

44. CDP-diacylglycerol synthetase (n-C14:1), EC 2.7.7.41
   CTP + H+ + 1,2-ditetradec-7-enoyl-sn-glycerol 3-phosphate -> CDP-1,2-ditetradec-7-enoylglycerol + Diphosphate  (cytosol)
   Genes: YEP4_RS01135 or WP_005164047.1
   MetaNetX MNXR68649

45. CDP-Diacylglycerol pyrophostatase (n-C14:1), EC 3.6.1.26
   CDP-1,2-ditetradec-7-enoylglycerol + H2O -> CMP + 2 H+ + 1,2-ditetradec-7-enoyl-sn-glycerol 3-phosphate  (cytosol)
   Genes: YEP4_RS05755
   MetaNetX MNXR68490

46. Phosphatidylglycerol synthase (n-C14:1), EC 2.7.8.5
   CDP-1,2-ditetradec-7-enoylglycerol + Glycerol 3-phosphate -> CMP + H+ + Phosphatidylglycerophosphate (ditetradec-7-enoyl, n-C14:1)  (cytosol)
   Genes: YEP4_RS13945 or WP_005160174.1
   MetaNetX MNXR69694

47. phosphatidylglycerol phosphate phosphatase (n-C14:1), EC 3.1.3.27
   H2O + Phosphatidylglycerophosphate (ditetradec-7-enoyl, n-C14:1) -> Phosphatidylglycerol (ditetradec-7-enoyl, n-C14:1) + phosphate  (cytosol)
   Genes: (YEP4_RS10590 or WP_005166509.1) or (YEP4_RS15130 or WP_005165842.1)
   MetaNetX MNXR94244

48. Phosphatidylserine syntase (n-C14:1), EC 2.7.8.8
   CDP-1,2-ditetradec-7-enoylglycerol + L-serine -> CMP + H+ + phosphatidylserine (ditetradec-7-enoyl, n-C14:1)  (cytosol)
   Genes: YEP4_RS10070
   MetaNetX MNXR69814

49. Phosphatidylserine decarboxylase (n-C14:1), EC 4.1.1.65
   H+ + phosphatidylserine (ditetradec-7-enoyl, n-C14:1) -> CO2 + phosphatidylethanolamine (ditetradec-7-enoyl, n-C14:1)  (cytosol)
   Genes: YEP4_RS03510 or WP_005156446.1
   MetaNetX MNXR94266

50. Lysophospholipase L1 (2-acylglycerophosphotidate, n-C14:1), EC 3.1.1.5
   1-tetradec-7-enoyl-sn-glycerol 3-phosphate + H2O -> Glycerol 3-phosphate + H+ + tetradecenoate (n-C14:1)  (cytosol)
   Genes: YEP4_RS04460 or WP_005166224.1
   MetaNetX MNXR69333

51. glycerol-3-phosphate acyltransferase (C16:0), EC 2.3.1.15
   Glycerol 3-phosphate + Palmitoyl-ACP (n-C16:0ACP) -> 1-hexadecanoyl-sn-glycerol 3-phosphate + acyl carrier protein  (cytosol)
   Genes: (YEP4_RS07505 or WP_005160822.1) or (YEP4_RS17500 and YEP4_RS08590)
   MetaNetX MNXR69067

52. palmitoyl-1-acylglycerol-3-phosphate O-acyltransferase, EC 2.3.1.51
   1-hexadecanoyl-sn-glycerol 3-phosphate + Palmitoyl-CoA (n-C16:0CoA) -> CoA + 1,2-dihexadecanoyl-sn-glycerol 3-phosphate  (cytosol)
   Genes: YEP4_RS08710 or WP_005160762.1
   MetaNetX MNXR94332

53. CDP-diacylglycerol synthetase (n-C16:0), EC 2.7.7.41
   CTP + H+ + 1,2-dihexadecanoyl-sn-glycerol 3-phosphate -> CDP-1,2-dihexadecanoylglycerol + Diphosphate  (cytosol)
   Genes: YEP4_RS01135 or WP_005164047.1
   MetaNetX MNXR82153

54. CDP-Diacylglycerol pyrophostatase (n-C16:0), EC 3.6.1.26
   CDP-1,2-dihexadecanoylglycerol + H2O -> CMP + 2 H+ + 1,2-dihexadecanoyl-sn-glycerol 3-phosphate  (cytosol)
   Genes: YEP4_RS05755
   MetaNetX MNXR81885

55. Phosphatidylglycerol synthase (n-C16:0), EC 2.7.8.5
   CDP-1,2-dihexadecanoylglycerol + Glycerol 3-phosphate -> CMP + H+ + Phosphatidylglycerophosphate (dihexadecanoyl, n-C16:0)  (cytosol)
   Genes: WP_005160174.1 or YEP4_RS13945
   MetaNetX MNXR69695

56. phosphatidylglycerol phosphate phosphatase (n-C16:0), EC 3.1.3.27
   H2O + Phosphatidylglycerophosphate (dihexadecanoyl, n-C16:0) -> Phosphatidylglycerol (dihexadecanoyl, n-C16:0) + phosphate  (cytosol)
   Genes: (WP_005166509.1 or YEP4_RS10590) or (YEP4_RS15130 or WP_005165842.1)
   MetaNetX MNXR69683

57. Phosphatidylserine syntase (n-C16:0), EC 2.7.8.8
   CDP-1,2-dihexadecanoylglycerol + L-serine -> CMP + H+ + phosphatidylserine (dihexadecanoyl, n-C16:0)  (cytosol)
   Genes: YEP4_RS10070
   MetaNetX MNXR69815

58. Phosphatidylserine decarboxylase (n-C16:0), EC 4.1.1.65
   H+ + phosphatidylserine (dihexadecanoyl, n-C16:0) -> CO2 + phosphatidylethanolamine (dihexadecanoyl, n-C16:0)  (cytosol)
   Genes: YEP4_RS03510 or WP_005156446.1
   MetaNetX MNXR69804

59. 1-hexadecanoyl-sn-glycerol 3-phosphate O-acyltransferase (n-C16:0), EC 2.3.1.51
   1-hexadecanoyl-sn-glycerol 3-phosphate + Palmitoyl-ACP (n-C16:0ACP) -> acyl carrier protein + 1,2-dihexadecanoyl-sn-glycerol 3-phosphate  (cytosol)
   Genes: YEP4_RS08710 or WP_005160762.1
   MetaNetX MNXR81583

60. Lysophospholipase L1 (2-acylglycerophosphotidate, n-C16:0), EC 3.1.1.5
   1-hexadecanoyl-sn-glycerol 3-phosphate + H2O -> Glycerol 3-phosphate + H+ + Hexadecanoate (n-C16:0)  (cytosol)
   Genes: WP_005166224.1 or YEP4_RS04460
   MetaNetX MNXR69334

61. glycerol-3-phosphate acyltransferase (C16:1), EC 2.3.1.15
   Glycerol 3-phosphate + cis-hexadec-9-enoyl-[acyl-carrier protein] (n-C16:1) -> 1-hexadec-9-enoyl-sn-glycerol 3-phosphate + acyl carrier protein  (cytosol)
   Genes: (YEP4_RS07505 or WP_005160822.1) or (YEP4_RS08590 and YEP4_RS17500)
   MetaNetX MNXR82925

62. 1-hexadec-7-enoyl-sn-glycerol 3-phosphate O-acyltransferase (n-C16:1), EC 2.3.1.51
   1-hexadec-9-enoyl-sn-glycerol 3-phosphate + cis-hexadec-9-enoyl-[acyl-carrier protein] (n-C16:1) -> acyl carrier protein + 1,2-dihexadec-9-enoyl-sn-glycerol 3-phosphate  (cytosol)
   Genes: YEP4_RS08710 or WP_005160762.1
   MetaNetX MNXR81585

63. CDP-diacylglycerol synthetase (n-C16:1), EC 2.7.7.41
   CTP + H+ + 1,2-dihexadec-9-enoyl-sn-glycerol 3-phosphate -> CDP-1,2-dihexadec-9-enoylglycerol + Diphosphate  (cytosol)
   Genes: WP_005164047.1 or YEP4_RS01135
   MetaNetX MNXR68652

64. CDP-Diacylglycerol pyrophostatase (n-C16:1), EC 3.6.1.26
   CDP-1,2-dihexadec-9-enoylglycerol + H2O -> CMP + 2 H+ + 1,2-dihexadec-9-enoyl-sn-glycerol 3-phosphate  (cytosol)
   Genes: YEP4_RS05755
   MetaNetX MNXR68493

65. Phosphatidylglycerol synthase (n-C16:1), EC 2.7.8.5
   CDP-1,2-dihexadec-9-enoylglycerol + Glycerol 3-phosphate -> CMP + H+ + Phosphatidylglycerophosphate (dihexadec-9-enoyl, n-C16:1)  (cytosol)
   Genes: YEP4_RS13945 or WP_005160174.1
   MetaNetX MNXR69697

66. phosphatidylglycerol phosphate phosphatase (n-C16:1), EC 3.1.3.27
   H2O + Phosphatidylglycerophosphate (dihexadec-9-enoyl, n-C16:1) -> Phosphatidylglycerol (dihexadec-9-enoyl, n-C16:1) + phosphate  (cytosol)
   Genes: (YEP4_RS10590 or WP_005166509.1) or (WP_005165842.1 or YEP4_RS15130)
   MetaNetX MNXR69685

67. Phosphatidylserine syntase (n-C16:1), EC 2.7.8.8
   CDP-1,2-dihexadec-9-enoylglycerol + L-serine -> CMP + H+ + phosphatidylserine (dihexadec-9-enoyl, n-C16:1)  (cytosol)
   Genes: YEP4_RS10070
   MetaNetX MNXR69816

68. Phosphatidylserine decarboxylase (n-C16:1), EC 4.1.1.65
   H+ + phosphatidylserine (dihexadec-9-enoyl, n-C16:1) -> CO2 + phosphatidylethanolamine (dihexadec-9enoyl, n-C16:1)  (cytosol)
   Genes: YEP4_RS03510 or WP_005156446.1
   MetaNetX MNXR84036

69. Lysophospholipase L1 (2-acylglycerophosphotidate, n-C16:1), EC 3.1.1.5
   1-hexadec-9-enoyl-sn-glycerol 3-phosphate + H2O -> Glycerol 3-phosphate + H+ + Hexadecenoate (n-C16:1)  (cytosol)
   Genes: YEP4_RS04460 or WP_005166224.1
   MetaNetX MNXR80380

70. glycerol-3-phosphate acyltransferase (C18:0), EC 2.3.1.15
   Glycerol 3-phosphate + Octadecanoyl-ACP (n-C18:0ACP) -> 1-octadecanoyl-sn-glycerol 3-phosphate + acyl carrier protein  (cytosol)
   Genes: (YEP4_RS07505 or WP_005160822.1) or (YEP4_RS17500 and YEP4_RS08590)
   MetaNetX MNXR82926

71. stearoyl-1-acylglycerol-3-phosphate O-acyltransferase, EC 2.3.1.51
   1-octadecanoyl-sn-glycerol 3-phosphate + Stearoyl-CoA (n-C18:0CoA) -> CoA + 1,2-dioctadecanoyl-sn-glycerol 3-phosphate  (cytosol)
   Genes: WP_005160762.1 or YEP4_RS08710
   MetaNetX MNXR94334

72. CDP-diacylglycerol synthetase (n-C18:0), EC 2.7.7.41
   CTP + H+ + 1,2-dioctadecanoyl-sn-glycerol 3-phosphate -> CDP-1,2-dioctadecanoylglycerol + Diphosphate  (cytosol)
   Genes: WP_005164047.1 or YEP4_RS01135
   MetaNetX MNXR82154

73. CDP-Diacylglycerol pyrophostatase (n-C18:0), EC 3.6.1.26
   CDP-1,2-dioctadecanoylglycerol + H2O -> CMP + 2 H+ + 1,2-dioctadecanoyl-sn-glycerol 3-phosphate  (cytosol)
   Genes: YEP4_RS05755
   MetaNetX MNXR81886

74. Phosphatidylglycerol synthase (n-C18:0), EC 2.7.8.5
   CDP-1,2-dioctadecanoylglycerol + Glycerol 3-phosphate -> CMP + H+ + Phosphatidylglycerophosphate (dioctadecanoyl, n-C18:0)  (cytosol)
   Genes: WP_005160174.1 or YEP4_RS13945
   MetaNetX MNXR69698

75. phosphatidylglycerol phosphate phosphatase (n-C18:0), EC 3.1.3.27
   H2O + Phosphatidylglycerophosphate (dioctadecanoyl, n-C18:0) -> Phosphatidylglycerol (dioctadecanoyl, n-C18:0) + phosphate  (cytosol)
   Genes: (WP_005166509.1 or YEP4_RS10590) or (YEP4_RS15130 or WP_005165842.1)
   MetaNetX MNXR69686

76. Phosphatidylserine syntase (n-C18:0), EC 2.7.8.8
   CDP-1,2-dioctadecanoylglycerol + L-serine -> CMP + H+ + phosphatidylserine (dioctadecanoyl, n-C18:0)  (cytosol)
   Genes: YEP4_RS10070
   MetaNetX MNXR69817

77. Phosphatidylserine decarboxylase (n-C18:0), EC 4.1.1.65
   H+ + phosphatidylserine (dioctadecanoyl, n-C18:0) -> CO2 + phosphatidylethanolamine (dioctadecanoyl, n-C18:0)  (cytosol)
   Genes: WP_005156446.1 or YEP4_RS03510
   MetaNetX MNXR69806

78. 1-octadecanoyl-sn-glycerol 3-phosphate O-acyltransferase (n-C18:0), EC 2.3.1.51
   1-octadecanoyl-sn-glycerol 3-phosphate + Octadecanoyl-ACP (n-C18:0ACP) -> acyl carrier protein + 1,2-dioctadecanoyl-sn-glycerol 3-phosphate  (cytosol)
   Genes: YEP4_RS08710 or WP_005160762.1
   MetaNetX MNXR81586

79. Lysophospholipase L1 (2-acylglycerophosphotidate, n-C18:0), EC 3.1.1.5
   1-octadecanoyl-sn-glycerol 3-phosphate + H2O -> Glycerol 3-phosphate + H+ + octadecanoate (n-C18:0)  (cytosol)
   Genes: WP_005166224.1 or YEP4_RS04460
   MetaNetX MNXR69336

80. glycerol-3-phosphate acyltransferase (C18:1), EC 2.3.1.15
   Glycerol 3-phosphate + cis-octadec-11-enoyl-[acyl-carrier protein] (n-C18:1) -> 1-octadec-11-enoyl-sn-glycerol 3-phosphate + acyl carrier protein  (cytosol)
   Genes: (WP_005160822.1 or YEP4_RS07505) or (YEP4_RS08590 and YEP4_RS17500)
   MetaNetX MNXR82928

81. 1-octadec-7-enoyl-sn-glycerol 3-phosphate O-acyltransferase (n-C18:1), EC 2.3.1.51
   1-octadec-11-enoyl-sn-glycerol 3-phosphate + cis-octadec-11-enoyl-[acyl-carrier protein] (n-C18:1) -> acyl carrier protein + 1,2-dioctadec-11-enoyl-sn-glycerol 3-phosphate  (cytosol)
   Genes: WP_005160762.1 or YEP4_RS08710
   MetaNetX MNXR81588

82. CDP-diacylglycerol synthetase (n-C18:1), EC 2.7.7.41
   CTP + H+ + 1,2-dioctadec-11-enoyl-sn-glycerol 3-phosphate -> CDP-1,2-dioctadec-11-enoylglycerol + Diphosphate  (cytosol)
   Genes: WP_005164047.1 or YEP4_RS01135
   MetaNetX MNXR68654

83. CDP-Diacylglycerol pyrophostatase (n-C18:1), EC 3.6.1.26
   CDP-1,2-dioctadec-11-enoylglycerol + H2O -> CMP + 2 H+ + 1,2-dioctadec-11-enoyl-sn-glycerol 3-phosphate  (cytosol)
   Genes: YEP4_RS05755
   MetaNetX MNXR68495

84. Phosphatidylglycerol synthase (n-C18:1), EC 2.7.8.5
   CDP-1,2-dioctadec-11-enoylglycerol + Glycerol 3-phosphate -> CMP + H+ + Phosphatidylglycerophosphate (dioctadec-11-enoyl, n-C18:1)  (cytosol)
   Genes: YEP4_RS13945 or WP_005160174.1
   MetaNetX MNXR69699

85. phosphatidylglycerol phosphate phosphatase (n-C18:1), EC 3.1.3.27
   H2O + Phosphatidylglycerophosphate (dioctadec-11-enoyl, n-C18:1) -> Phosphatidylglycerol (dioctadec-11-enoyl, n-C18:1) + phosphate  (cytosol)
   Genes: (WP_005166509.1 or YEP4_RS10590) or (WP_005165842.1 or YEP4_RS15130)
   MetaNetX MNXR69687

86. Phosphatidylserine syntase (n-C18:1), EC 2.7.8.8
   CDP-1,2-dioctadec-11-enoylglycerol + L-serine -> CMP + H+ + phosphatidylserine (dioctadec-11-enoyl, n-C18:1)  (cytosol)
   Genes: YEP4_RS10070
   MetaNetX MNXR69818

87. Phosphatidylserine decarboxylase (n-C18:1), EC 4.1.1.65
   H+ + phosphatidylserine (dioctadec-11-enoyl, n-C18:1) -> CO2 + phosphatidylethanolamine (dioctadec-11-enoyl, n-C18:1)  (cytosol)
   Genes: YEP4_RS03510 or WP_005156446.1
   MetaNetX MNXR69807

88. Lysophospholipase L1 (2-acylglycerophosphotidate, n-C18:1), EC 3.1.1.5
   1-octadec-11-enoyl-sn-glycerol 3-phosphate + H2O -> Glycerol 3-phosphate + H+ + octadecenoate (n-C18:1)  (cytosol)
   Genes: YEP4_RS04460 or WP_005166224.1
   MetaNetX MNXR69337

89. anteisopentadecanoyl-glycerol-3-phosphate O-acyltransferase, EC 2.3.1.15
   fa4coa,Anteiso-C15:0 CoA Anteisopentadecanoyl-CoA + Glycerol 3-phosphate + H+ -> 1-anteisopentadecanoyl-sn-glycerol 3-phosphate (12-methyl-tetradecanoyl, anteiso-C15) + CoA  (cytosol)
   Genes: (YEP4_RS07505 or WP_005160822.1) or (YEP4_RS17500 and YEP4_RS08590)
   MetaNetX MNXR28666

90. anteisopentadecanoyl-1-acylglycerol-3-phosphate O-acyltransferase, EC 2.3.1.51
   1-anteisopentadecanoyl-sn-glycerol 3-phosphate (12-methyl-tetradecanoyl, anteiso-C15) + fa4coa,Anteiso-C15:0 CoA Anteisopentadecanoyl-CoA -> CoA + H+ + 1,2-dianteisopentadecanoyl-sn-glycerol 3-phosphate (12-methyl-tetradecanoyl, anteiso-C15)  (cytosol)
   Genes: WP_005160762.1 or YEP4_RS08710
   MetaNetX MNXR28675

91. anteisopentadecanoyl-phosphatidate cytidylyltransferase, EC 2.7.7.41
   CTP + H+ + 1,2-dianteisopentadecanoyl-sn-glycerol 3-phosphate (12-methyl-tetradecanoyl, anteiso-C15) -> CDP-1,2-dianteisopentadecanoylglycerol (12-methyl-tetradecanoyl, anteiso-C15) + Diphosphate  (cytosol)
   Genes: WP_005164047.1 or YEP4_RS01135
   MetaNetX MNXR80505

92. anteisopentadecanoyl-CDPdiacylglycerolsn-glycerol-3-phosphate 3-phosphatidyltransferase, EC 2.7.8.5
   CDP-1,2-dianteisopentadecanoylglycerol (12-methyl-tetradecanoyl, anteiso-C15) + Glycerol 3-phosphate -> CMP + H+ + Phosphatidylglycerophosphate (12-methyl-tetradecanoyl, anteiso-C15)  (cytosol)
   Genes: YEP4_RS13945 or WP_005160174.1
   MetaNetX MNXR28720

93. anteisopentadecanoyl-Phosphatidylglycerophosphate phosphohydrolase, EC 3.1.3.27
   H2O + Phosphatidylglycerophosphate (12-methyl-tetradecanoyl, anteiso-C15) -> Phosphatidylglycerol (12-methyl-tetradecanoyl, anteiso-C15) + phosphate  (cytosol)
   Genes: (WP_005166509.1 or YEP4_RS10590) or (YEP4_RS15130 or WP_005165842.1)
   MetaNetX MNXR28726

94. anteisopentadecanoyl-CDPdiacylglycerol-serine O-phosphatidyltransferase, EC 2.7.8.8
   CDP-1,2-dianteisopentadecanoylglycerol (12-methyl-tetradecanoyl, anteiso-C15) + L-serine -> CMP + H+ + Phosphatidylserine (12-methyl-tetradecanoyl, anteiso-C15)  (cytosol)
   Genes: YEP4_RS10070
   MetaNetX MNXR28687

95. anteisopentadecanoyl-phosphatidylserine decarboxylase, EC 4.1.1.65
   H+ + Phosphatidylserine (12-methyl-tetradecanoyl, anteiso-C15) -> CO2 + Phosphatidylethanolamine (12-methyl-tetradecanoyl, anteiso-C15)  (cytosol)
   Genes: YEP4_RS03510 or WP_005156446.1
   MetaNetX MNXR28693

96. anteisoheptadecanoyl-glycerol-3-phosphate O-acyltransferase, EC 2.3.1.15
   fa12coa,Anteiso-C17:0 CoA Anteisoheptadecanoyl-CoA + Glycerol 3-phosphate -> 1-anteisoheptadecanoyl-sn-glycerol 3-phosphate (14-methyl-hexadecanoyl, anteiso-C17) + CoA  (cytosol)
   Genes: (WP_005160822.1 or YEP4_RS07505) or (YEP4_RS08590 and YEP4_RS17500)
   MetaNetX MNXR28663

97. anteisoheptadecanoyl-1-acylglycerol-3-phosphate O-acyltransferase, EC 2.3.1.51
   1-anteisoheptadecanoyl-sn-glycerol 3-phosphate (14-methyl-hexadecanoyl, anteiso-C17) + fa12coa,Anteiso-C17:0 CoA Anteisoheptadecanoyl-CoA -> CoA + 1,2-dianteisoheptadecanoyl-sn-glycerol 3-phosphate (14-methyl-hexadecanoyl, anteiso-C17)  (cytosol)
   Genes: WP_005160762.1 or YEP4_RS08710
   MetaNetX MNXR28671

98. anteisoheptadecanoyl-phosphatidate cytidylyltransferase, EC 2.7.7.41
   CTP + H+ + 1,2-dianteisoheptadecanoyl-sn-glycerol 3-phosphate (14-methyl-hexadecanoyl, anteiso-C17) -> CDP-1,2-dianteisoheptadecanoylglycerol (14-methyl-hexadecanoyl, anteiso-C17) + Diphosphate  (cytosol)
   Genes: WP_005164047.1 or YEP4_RS01135
   MetaNetX MNXR80502

99. anteisoheptadecanoyl-CDPdiacylglycerolsn-glycerol-3-phosphate 3-phosphatidyltransferase, EC 2.7.8.5
   CDP-1,2-dianteisoheptadecanoylglycerol (14-methyl-hexadecanoyl, anteiso-C17) + Glycerol 3-phosphate -> CMP + H+ + Phosphatidylglycerophosphate (14-methyl-hexadecanoyl, anteiso-C17)  (cytosol)
   Genes: YEP4_RS13945 or WP_005160174.1
   MetaNetX MNXR28717

100. anteisoheptadecanoyl-Phosphatidylglycerophosphate phosphohydrolase, EC 3.1.3.27
   H2O + Phosphatidylglycerophosphate (14-methyl-hexadecanoyl, anteiso-C17) -> Phosphatidylglycerol (14-methyl-hexadecanoyl, anteiso-C17) + phosphate  (cytosol)
   Genes: (WP_005166509.1 or YEP4_RS10590) or (YEP4_RS15130 or WP_005165842.1)
   MetaNetX MNXR28723

101. anteisoheptadecanoyl-CDPdiacylglycerol-serine O-phosphatidyltransferase, EC 2.7.8.8
   CDP-1,2-dianteisoheptadecanoylglycerol (14-methyl-hexadecanoyl, anteiso-C17) + L-serine -> CMP + H+ + Phosphatidylserine (14-methyl-hexadecanoyl, anteiso-C17)  (cytosol)
   Genes: YEP4_RS10070
   MetaNetX MNXR28684

102. anteisoheptadecanoyl-phosphatidylserine decarboxylase, EC 4.1.1.65
   H+ + Phosphatidylserine (14-methyl-hexadecanoyl, anteiso-C17) -> CO2 + Phosphatidylethanolamine (14-methyl-hexadecanoyl, anteiso-C17)  (cytosol)
   Genes: WP_005156446.1 or YEP4_RS03510
   MetaNetX MNXR28690

103. isotetradecanoyl-glycerol-3-phosphate O-acyltransferase, EC 2.3.1.15
   Glycerol 3-phosphate + H+ + fa1coa,Iso-C14:0 CoA Isotetradecanoyl-CoA -> 1-isotetradecanoyl-sn-glycerol 3-phosphate (12-methyl-tridecanoyl, iso-C14) + CoA  (cytosol)
   Genes: (YEP4_RS07505 or WP_005160822.1) or (YEP4_RS17500 and YEP4_RS08590)
   MetaNetX MNXR28664

104. isotetradecanoyl-1-acylglycerol-3-phosphate O-acyltransferase, EC 2.3.1.51
   1-isotetradecanoyl-sn-glycerol 3-phosphate (12-methyl-tridecanoyl, iso-C14) + fa1coa,Iso-C14:0 CoA Isotetradecanoyl-CoA -> CoA + H+ + 1,2-diisotetradecanoyl-sn-glycerol 3-phosphate (12-methyl-tridecanoyl, iso-C14)  (cytosol)
   Genes: WP_005160762.1 or YEP4_RS08710
   MetaNetX MNXR28673